EMBL GEMs Azoarcus toluclasticus ATCC 700605 MF63: Exchange and demand reactions
Organism: Azoarcus toluclasticus ATCC 700605 MF63
151 reactions.

Boundary reactions, extracellular space, both ways: D-Glucose; H2O; H+; 2-Phosphoglycolate; 3,4-Dihydroxybenzoate; L-Leucine; 3-Methylbutanoic acid; 4-Hydroxybenzaldehyde; 4-Hydroxybenzoate; L-Alanine; Chloride; L-Arabinose; Acetaldehyde; Acetate; Choline; Phosphate; Ammonium; L-Malate; L-Asparagine; D-Alanine; L-Glutamine; L-Serine; L-Threonine; Allantoin; Maltose; Fe3+; L-Lysine; Ornithine; L-Aspartate; Arsenite; Arsenate; Potassium; L-Proline; Methanol; Butanesulfonate; Butyrate (n-C4:0); Benzoate; Calcium; 1,5-Diaminopentane; Choline sulfate; Citrate; Magnesium; Mn2+; Co2+; Zinc; Succinate; Formate; Oxalate; CMP; CO2; Core oligosaccharide lipid A; Coniferol; Cytosine; Cu2+; Cu+; O2; L-Glutamate; Decanoate (n-C10:0); Dodecanoate (n-C12:0); D-Lactate; Dimethyl sulfide; Dimethyl sulfoxide; Anode (oxidized); Anode (reduced); Outer Membrane Cytochrome c type oxidized (high potential); Outer Membrane Cytochrome c reduced (high potential); Phosphoethanolamine KDO(2)-lipid (A); D-Galacturonate; Hexadecanoate (n-C16:0); Hexadecenoate (n-C16:1); Octadecanoate (n-C18:0); Octadecenoate (n-C18:1); Tetradecanoate (n-C14:0); Ethanesulfonate; Ethanol; H2; Fe2+; Enterochelin; Fe-enterobactin; D-Fructose; Fumarate; Sn-Glycero-3-phosphoethanolamine; Reduced glutathione; D-Glucuronate; Glycine betaine; Glycolate; Glycerol; Oxidized glutathione; Hydrogen peroxide; Guanine; Hydrogen sulfide; 3-hydroxycinnamic acid; Hexanesulfonate; 4-Hydroxyphenylacetate; 3-(3-hydroxy-phenyl)propionate; Hypoxanthine; Hexanoate (n-C6:0); Taurine; Isobutyrate; Indole 3 acetaldehyde; L-Isoleucine; Isethionic acid; KDO(2)-lipid IV(A); L-alanine-L-glutamate; L-Lactate; D-Malate; Molybdate; Methanesulfonate; M-Xylene; Nitrite; Nitrate; Nitric oxide; Oxaloacetate; Octanoate (n-C8:0); Orotate; Phenylacetic acid; Phenol; (R)-Pantothenate; Propionate (n-C3:0); Phenylpropanoate; L-Prolinylglycine; Putrescine; P-methyltoluene; Pyruvate; Sulfate; Urate; L-Valine; Spermidine; Urea; D-Ribose; Salmochelin-S4-Fe-III; Salmochelin-S4; D-Sorbitol; Sulfite; Sulfur; Sucrose; Sulfoacetate; Toluene; Trehalose; Thiosulfate; Tetradecenoate (n-C14:1); Uracil; Xanthosine.

Boundary reactions, cytosol, leaves the system: 2-Octaprenyl-6-hydroxyphenol; P-Cresol; 4-Hydroxy-benzyl alcohol; 5'-deoxyribose; Bis-molybdopterin guanine dinucleotide; Heme O; Lipoate (protein bound); Siroheme.